Organism: Bradyrhizobium pachyrhizi. Proteins placed by automatic annotation (unreviewed entries).

Sub-pathway: L-histidine from 5-phospho-alpha-D-ribose 1-diphosphate
Step 1 of 9: ATP phosphoribosyltransferase (EC 2.4.2.17). Genes: hisG (GPL21_26265, A0A844SRT4)
  1-(5-phospho-beta-D-ribosyl)-ATP + diphosphate = 5-phospho-alpha-D-ribose 1-diphosphate + ATP [RHEA:18473]
Step 2 of 9: phosphoribosyl-ATP diphosphatase (EC 3.6.1.31). Genes: hisE (GPL21_09925, A0A844SDW8), hisE (GPL21_21605, A0A844SL19)
  1-(5-phospho-beta-D-ribosyl)-ATP + H2O = 1-(5-phospho-beta-D-ribosyl)-5'-AMP + diphosphate + H(+) [RHEA:22828]
Step 3 of 9: phosphoribosyl-AMP cyclohydrolase (EC 3.5.4.19); phosphoribosyl-ATP diphosphatase (EC 3.6.1.31). Genes: hisI (GPL21_23690, A0A844SQJ6)
  1-(5-phospho-beta-D-ribosyl)-5'-AMP + H2O = 1-(5-phospho-beta-D-ribosyl)-5-[(5-phospho-beta-D-ribosylamino)methylideneamino]imidazole-4-carboxamide [RHEA:20049]
  1-(5-phospho-beta-D-ribosyl)-ATP + H2O = 1-(5-phospho-beta-D-ribosyl)-5'-AMP + diphosphate + H(+) [RHEA:22828]
Step 4 of 9: 1-(5-phosphoribosyl)-5-[(5-phosphoribosylamino)methylideneamino]imidazole-4-carboxamide isomerase (EC 5.3.1.16). Genes: hisA (GPL21_09935, A0A844SIT0)
  1-(5-phospho-beta-D-ribosyl)-5-[(5-phospho-beta-D-ribosylamino)methylideneamino]imidazole-4-carboxamide = 5-[(5-phospho-1-deoxy-D-ribulos-1-ylimino)methylamino]-1-(5-phospho-beta-D-ribosyl)imidazole-4-carboxamide [RHEA:15469]
Step 5 of 9: imidazole glycerol-phosphate synthase (EC 4.3.2.10). Genes: hisF (GPL21_09930, A0A844SND7)
  5-[(5-phospho-1-deoxy-D-ribulos-1-ylimino)methylamino]-1-(5-phospho-beta-D-ribosyl)imidazole-4-carboxamide + L-glutamine = D-erythro-1-(imidazol-4-yl)glycerol 3-phosphate + 5-amino-1-(5-phospho-beta-D-ribosyl)imidazole-4-carboxamide + L-glutamate + H(+) [RHEA:24793]
Step 5 of 9: imidazole glycerol-phosphate synthase (EC 4.3.2.10); glutaminase (EC 3.5.1.2). Genes: hisH (GPL21_09940, A0A844SIK1)
  5-[(5-phospho-1-deoxy-D-ribulos-1-ylimino)methylamino]-1-(5-phospho-beta-D-ribosyl)imidazole-4-carboxamide + L-glutamine = D-erythro-1-(imidazol-4-yl)glycerol 3-phosphate + 5-amino-1-(5-phospho-beta-D-ribosyl)imidazole-4-carboxamide + L-glutamate + H(+) [RHEA:24793]
  L-glutamine + H2O = L-glutamate + NH4(+) [RHEA:15889]
Step 6 of 9: imidazoleglycerol-phosphate dehydratase (EC 4.2.1.19). Genes: hisB (GPL21_09950, A0A0R3BMX8)
  D-erythro-1-(imidazol-4-yl)glycerol 3-phosphate = 3-(imidazol-4-yl)-2-oxopropyl phosphate + H2O [RHEA:11040]
Step 7 of 9: histidinol-phosphate transaminase (EC 2.6.1.9). Genes: hisC (GPL21_14355, A0A844SQF7), hisC (GPL21_27410, A0A844T2D8)
  L-histidinol phosphate + 2-oxoglutarate = 3-(imidazol-4-yl)-2-oxopropyl phosphate + L-glutamate [RHEA:23744]
Step 8 of 9: histidinol-phosphatase (EC 3.1.3.15); inositol-phosphate phosphatase (EC 3.1.3.25). Genes: hisN (GPL21_33895, A0A844SSW9)
  L-histidinol phosphate + H2O = L-histidinol + phosphate [RHEA:14465]
  a myo-inositol phosphate + H2O = myo-inositol + phosphate [RHEA:24056]
Step 9 of 9: histidinol dehydrogenase (EC 1.1.1.23). Genes: hisD (GPL21_33325, A0A844SSL0)
  L-histidinol + 2 NAD(+) + H2O = L-histidine + 2 NADH + 3 H(+) [RHEA:20641]

Pathway: L-histidine biosynthesis (amino-acid biosynthesis) in Bradyrhizobium pachyrhizi.
